# Cell cycle organisation > mitosis and meiosis > meiotic recombination > meiotic crossover > class I interference-sensitive crossover pathway > SHOC1-PTD heterodimer > endonuclease component SHOC1/ZIP2

Organism: Brassica rapa
Source: MapMan bin assignment (PLAZA 5.0)

Genes assigned to this bin (1):
- BraA03t10864Z

Identifier: 13.3.5.5.1.4.2
Parent bin: Cell cycle organisation > mitosis and meiosis > meiotic recombination > meiotic crossover > class I interference-sensitive crossover pathway > SHOC1-PTD heterodimer
